Toll Like Receptor TLR6:TLR2 Cascade

Organism: Rattus norvegicus
Source: Reactome R-RNO-168188; GO: toll-like receptor TLR6:TLR2 signaling pathway (GO:0038124)

Inferred computationally, by protein orthology, from the curated human pathway; names of forms and residue numbers follow that pathway's proteins.

References, PMID: 14977973

Parent pathway: Toll Like Receptor 2 (TLR2) Cascade
Child pathways:
- MyD88:MAL(TIRAP) cascade initiated on plasma membrane

Genes (sub-pathways included) (86): A0A8I6AT35, Ager, Alpk1, App, Atf1, Atf2, B1WBX1, B2RYE1, Btrc, Casp8, Chuk, Creb1, Cul1, Dusp3, Dusp4, Dusp6, Dusp7, Ecsit, Fbxw11, Fos, Hmgb1-ps33, Hmgb1-ps34, Hmgb1l2, Ikbkb, Ikbkg, Irak1, Irak2, Jun, Lrrc14, Map2k3, Map2k6, Map2k7, Map3k1, Map3k7, Map3k8, Mapk1, Mapk10, Mapk11, Mapk14, Mapk3, Mapk7, Mapk8, Mapk9, Mapkapk2, Mapkapk3, N4bp1, Nfkb1, Nfkbia, Nfkbib, Nkiras1, Nkiras2, Nlrc5, Nlrx1, Nod1, Nod2, Peli2, Ppp2ca, Ppp2cb, Ppp2r1a, Ppp2r1b, Ppp2r5d, Q5U2Z4, Rela, Ripk2, Rps27a, Rps6ka1, Rps6ka2, Rps6ka3, Rps6ka5, S100b, Skp1, Tab1, Tab2, Tab3, Tifa, Tirap, Tnip2, Traf2, Traf6, Uba52, Ubb, Ubc, Ube2n, Usp14, Usp18, Vrk3